# Coenzyme metabolism > tetrapyrrole biosynthesis > protoporphyrin IX formation > coproporphyrinogen III oxidase activities > oxygen-dependent coproporphyrinogen III oxidase (HemF)

Organism: Zea mays
Source: MapMan bin assignment (MapMan store resource 537)

Genes assigned to this bin (2):
- LOC100500945 (necrotic4)
- LOC110599587 (necrotic4 pseudogene)

Identifier: 7.12.4.2.1
Parent bin: Coenzyme metabolism > tetrapyrrole biosynthesis > protoporphyrin IX formation > coproporphyrinogen III oxidase activities
